# 27 > 12 > 3

Organism: Solanum tuberosum
Source: MapMan bin assignment (Mercator4 v7, UniTato)

Genes assigned to this bin (1):
- Soltu.DM.05G000960

Identifier: 27.12.3
Parent bin: Multi-process regulation > RAM (Regulation of Ace2 and Morphogenesis) signalling
